MapMan bin: signalling > light;protein
Species: Chlamydomonas reinhardtii
Database: MapMan bin assignment (MapMan 3, JGI v5.5)
Parent bin: signalling
Child terms with annotated genes: signalling > light;protein > postranslational modification;RNA (1); signalling > light;protein > degradation (1); signalling > light;protein > postranslational modification (1)

signalling > light;protein > postranslational modification;RNA (1):
- CHLRE_13g571200v5 (uncharacterized protein)

signalling > light;protein > degradation (1):
CHLRE_02g079750v5

signalling > light;protein > postranslational modification (1):
- CHLRE_03g199000v5 (uncharacterized protein)
